MapMan bin: 6 > 3 > 1 > 2
Species: Solanum tuberosum
Database: MapMan bin assignment (Mercator4 v7, UniTato)
Identifier: 6.3.1.2
Parent bin: Nucleotide metabolism > deoxynucleotides > biosynthesis

Genes assigned to this bin (2):
- Soltu.DM.01G049650
- Soltu.DM.01G049660
